Organism: Spirilliplanes yamanashiensis. Proteins placed by automatic annotation (unreviewed entries).

Member: thymidylate synthase (FAD) (EC 2.1.1.148). Genes: thyX (Sya03_01430, A0A8J4DFX4)
  dUMP + (6R)-5,10-methylene-5,6,7,8-tetrahydrofolate + NADPH + H(+) = dTMP + (6S)-5,6,7,8-tetrahydrofolate + NADP(+) [RHEA:29043]

Pathway: dTTP biosynthesis (pyrimidine metabolism) in Spirilliplanes yamanashiensis.
